Organism: Chitinophaga dinghuensis. Proteins placed by automatic annotation (unreviewed entries).

Sub-pathway: IMP from 5-formamido-1-(5-phospho-D-ribosyl)imidazole-4-carboxamide
Step 1 of 1: IMP cyclohydrolase (EC 3.5.4.10); phosphoribosylaminoimidazolecarboxamide formyltransferase (EC 2.1.2.3). Genes: purH (CLV59_102375, A0A327W6M6)
  IMP + H2O = 5-formamido-1-(5-phospho-D-ribosyl)imidazole-4-carboxamide [RHEA:18445]
  (6R)-10-formyltetrahydrofolate + 5-amino-1-(5-phospho-beta-D-ribosyl)imidazole-4-carboxamide = 5-formamido-1-(5-phospho-D-ribosyl)imidazole-4-carboxamide + (6S)-5,6,7,8-tetrahydrofolate [RHEA:22192]

Sub-pathway: N(1)-(5-phospho-D-ribosyl)glycinamide from 5-phospho-alpha-D-ribose 1-diphosphate
Step 2 of 2: phosphoribosylamine--glycine ligase (EC 6.3.4.13). Genes: purD (CLV59_110228, A0A327VNZ3)
  5-phospho-beta-D-ribosylamine + glycine + ATP = N(1)-(5-phospho-beta-D-ribosyl)glycinamide + ADP + phosphate + H(+) [RHEA:17453]

Sub-pathway: N(2)-formyl-N(1)-(5-phospho-D-ribosyl)glycinamide from N(1)-(5-phospho-D-ribosyl)glycinamide (10-formyl THF route)
Step 1 of 1: phosphoribosylglycinamide formyltransferase 1 (EC 2.1.2.2). Genes: purN (CLV59_10923, A0A327VPP3)
  N(1)-(5-phospho-beta-D-ribosyl)glycinamide + (6R)-10-formyltetrahydrofolate = N(2)-formyl-N(1)-(5-phospho-beta-D-ribosyl)glycinamide + (6S)-5,6,7,8-tetrahydrofolate + H(+) [RHEA:15053]

Sub-pathway: 5-amino-1-(5-phospho-D-ribosyl)imidazole from N(2)-formyl-N(1)-(5-phospho-D-ribosyl)glycinamide
Step 1 of 2: phosphoribosylformylglycinamidine synthase (EC 6.3.5.3). Genes: purS (CLV59_11113, A0A327VJ64), purL (CLV59_101265, A0A327WIC9)
  N(2)-formyl-N(1)-(5-phospho-beta-D-ribosyl)glycinamide + L-glutamine + ATP + H2O = 2-formamido-N(1)-(5-O-phospho-beta-D-ribosyl)acetamidine + L-glutamate + ADP + phosphate + H(+) [RHEA:17129]
Step 1 of 2: phosphoribosylformylglycinamidine synthase (EC 6.3.5.3); glutaminase (EC 3.5.1.2). Genes: purQ (CLV59_111115, A0A327VIS7)
  N(2)-formyl-N(1)-(5-phospho-beta-D-ribosyl)glycinamide + L-glutamine + ATP + H2O = 2-formamido-N(1)-(5-O-phospho-beta-D-ribosyl)acetamidine + L-glutamate + ADP + phosphate + H(+) [RHEA:17129]
  L-glutamine + H2O = L-glutamate + NH4(+) [RHEA:15889]
Step 2 of 2: phosphoribosylformylglycinamidine cyclo-ligase (EC 6.3.3.1). Genes: CLV59_101568 (A0A327WAN7)
  2-formamido-N(1)-(5-O-phospho-beta-D-ribosyl)acetamidine + ATP = 5-amino-1-(5-phospho-beta-D-ribosyl)imidazole + ADP + phosphate + H(+) [RHEA:23032]

Sub-pathway: 5-amino-1-(5-phospho-D-ribosyl)imidazole-4-carboxylate from 5-amino-1-(5-phospho-D-ribosyl)imidazole (N5-CAIR route)
Step 2 of 2: 5-(carboxyamino)imidazole ribonucleotide mutase (EC 5.4.99.18). Genes: purE (CLV59_104318, A0A327W0D4)
  5-carboxyamino-1-(5-phospho-D-ribosyl)imidazole + H(+) = 5-amino-1-(5-phospho-D-ribosyl)imidazole-4-carboxylate [RHEA:13193]

Sub-pathway: 5-amino-1-(5-phospho-D-ribosyl)imidazole-4-carboxamide from 5-amino-1-(5-phospho-D-ribosyl)imidazole-4-carboxylate
Step 1 of 2: phosphoribosylaminoimidazolesuccinocarboxamide synthase (EC 6.3.2.6). Genes: purC (CLV59_106249, A0A327W2L3)
  5-amino-1-(5-phospho-D-ribosyl)imidazole-4-carboxylate + L-aspartate + ATP = (2S)-2-[5-amino-1-(5-phospho-beta-D-ribosyl)imidazole-4-carboxamido]succinate + ADP + phosphate + 2 H(+) [RHEA:22628]
Step 2 of 2: adenylosuccinate lyase (EC 4.3.2.2). Genes: CLV59_106371 (A0A327VVR1)
  (2S)-2-[5-amino-1-(5-phospho-beta-D-ribosyl)imidazole-4-carboxamido]succinate = 5-amino-1-(5-phospho-beta-D-ribosyl)imidazole-4-carboxamide + fumarate [RHEA:23920]
  N(6)-(1,2-dicarboxyethyl)-AMP = fumarate + AMP [RHEA:16853]

Sub-pathway: formate from 10-formyl-5,6,7,8-tetrahydrofolate
Step 1 of 1: formyltetrahydrofolate deformylase (EC 3.5.1.10). Genes: purU (CLV59_103367, A0A327W4W0)
  (6R)-10-formyltetrahydrofolate + H2O = (6S)-5,6,7,8-tetrahydrofolate + formate + H(+) [RHEA:19833]

Pathway: IMP biosynthesis via de novo pathway (purine metabolism) in Chitinophaga dinghuensis.
